One subsystem of EMBL GEMs Megasphaera cerevisiae DSM 20462, a genome-scale metabolic model of Megasphaera cerevisiae DSM 20462: 4 reactions and 4 genes.
The model file names no subsystems; reactions are grouped by the subsystem or pathway that their identifiers have in BiGG, VMH, KEGG or MetaCyc, so a group may be only a fragment of its pathway.

1. Benzoylsuccinyl-CoA thiolase
   CoA + 4 H+ + O-Succinylbenzoyl-CoA <-> Succinyl-CoA + Benzoyl-CoA  (cytosol)

2. Succinyl:benzoate CoA transferase
   4 H+ + Succinyl-CoA + Benzoate <-> Succinate + Benzoyl-CoA  (cytosol)
   Genes: WP_048513172.1

3. Succinyl:4-hydroxybenzoate CoA transferase
   4-Hydroxybenzoate + Succinyl-CoA <-> Succinate + 4 hydroxybenoyl CoA  (cytosol)
   Genes: WP_048513172.1

4. 4-hydroxybenzoylCoA reducatse
   6 H+ + 4 hydroxybenoyl CoA + Ferredoxin (reduced form 4:2) -> H2O + Benzoyl-CoA + Ferredoxin (oxidized form 4:2)  (cytosol)
   Genes: B5D51_RS03740 and B5D51_RS03750 and WP_048513829.1

Genes: B5D51_RS03740, B5D51_RS03750, WP_048513829.1, WP_048513172.1

Subsystem: Aromatic Compound degradation